Sulfate assimilation in Leucocoprinus leucothites

Class: Sulfur metabolism. Proteins placed by automatic annotation (unreviewed entries).

Member: sulfate adenylyltransferase (EC 2.7.7.4); adenylyl-sulfate kinase (EC 2.7.1.25). Genes: MET3 (D9756_007551, A0A8H5D2H2)
  sulfate + ATP + H(+) = adenosine 5'-phosphosulfate + diphosphate [RHEA:18133]
  adenosine 5'-phosphosulfate + ATP = 3'-phosphoadenylyl sulfate + ADP + H(+) [RHEA:24152]
